Inositol phosphate metabolism in Aspergillus fumigatus
Subsystem of Fumigatus_GEM (panAsp-GEM), a genome-scale metabolic model of Aspergillus fumigatus. It holds 19 reactions and 15 genes.
The model file names no subsystems; reactions are grouped by the subsystem or pathway that their identifiers have in BiGG, VMH, KEGG or MetaCyc, so a group may be only a fragment of its pathway.

reaction | equation | compartment | EC | gene rule | PMID
R1350: D-myo-Inositol-1,3-bisphosphate 3-phosphohydrolase | D-myo-inositol (1,3)-bisphosphate + H2O => 1D-myo-inositol 1-phosphate + phosphate | cytoplasm | 3.1.3.64 | AFUA_1G05640 | -
R1351: D-myo-Inositol-1,3-bisphosphate 3-phosphohydrolase | D-myo-inositol (1,3)-bisphosphate + H2O => 1D-myo-inositol 1-phosphate + phosphate | mitochondrion | 3.1.3.64 | AFUA_1G05640 | -
R1352: myo-Inositol-hexakisphosphate 3-phosphohydrolase | myo-inositol hexakisphosphate + H2O => D-myo-Inositol 1,2,4,5,6-pentakisphosphate + phosphate | extracellular | 3.1.3.8, 3.1.3.62 | AFUA_7G01240 or AFUA_4G08630 | -
R1353: 1-Phosphatidyl-1D-myo-inositol 3,4-bisphosphate 3-phosphohydrolase | 1,2-Diacyl-sn-glycero-3-phospho-(1'-myo-inositol-3',4'-bisphosphate) + H2O <=> 1-phosphatidyl-1D-myo-inositol 4-phosphate + phosphate | cytoplasm | 3.1.3.64 | AFUA_1G05640 | -
R1354: 1-Phosphatidyl-1D-myo-inositol 3,4-bisphosphate 3-phosphohydrolase | 1,2-Diacyl-sn-glycero-3-phospho-(1'-myo-inositol-3',4'-bisphosphate) + H2O <=> 1-phosphatidyl-1D-myo-inositol 4-phosphate + phosphate | mitochondrion | 3.1.3.64 | AFUA_1G05640 | -
R1355: 1D-myo-inositol-3-phosphate lyase (isomerizing) | D-glucose 6-phosphate => 1D-myo-inositol 3-phosphate | cytoplasm | 5.5.1.4 | AFUA_2G01010 | -
R1360: 1D-myo-inositol 3-phosphate phosphohydrolase | H2O + 1D-myo-inositol 3-phosphate => myo-inositol + phosphate | cytoplasm | 3.1.3.25 | AFUA_1G11600 or AFUA_3G04250 | -
R1378: 1D-myo-inositol 4-phosphate phosphohydrolase | myo-Inositol 4-phosphate + H2O <=> phosphate + myo-inositol | cytoplasm | 3.1.3.25 | AFUA_1G11600 or AFUA_3G04250 | -
R1356: 1D-chiro-inositol:NAD+ oxidoreductase | D-chiro-Inositol + NAD(+) <=> 1-Keto-D-chiro-inositol + NADH | cytoplasm | 1.1.1.369 | AFUA_2G10240 | -
R1357: 1D-chiro-inositol:NAD+ oxidoreductase | D-chiro-Inositol + NAD(+) <=> 1-Keto-D-chiro-inositol + NADH | mitochondrion | 1.1.1.369 | AFUA_2G10240 | -
R1364: 1-Phosphatidyl-D-myo-inositol inositolphosphohydrolase | 1-phosphatidyl-1D-myo-inositol + H2O => 1D-myo-inositol 1-phosphate + Diacylglycerol | nucleus | 3.1.4.3, 3.1.4.11, 4.6.1.13 | AFUA_1G17590 or AFUA_1G13250 or AFUA_7G04910 or AFUA_3G01530 or AFUA_4G12000 | -
R1380: 1-Phosphatidyl-D-myo-inositol inositolphosphohydrolase | H2O + 1-phosphatidyl-1D-myo-inositol <=> 1,2-Diacyl-sn-glycerol + 1D-myo-inositol 1-phosphate | nucleus | 3.1.4.3, 3.1.4.11, 4.6.1.13 | AFUA_1G17590 or AFUA_1G13250 or AFUA_7G04910 or AFUA_3G01530 | -
R1365: 1-Phosphatidyl-D-myo-inositol inositolphosphohydrolase | 1-phosphatidyl-1D-myo-inositol [endoplasmic_reticulum] + H2O [endoplasmic_reticulum] => 1D-myo-inositol 1-phosphate [endoplasmic_reticulum] + Diacylglycerol [endoplasmic_reticulum] | endoplasmic_reticulum | 3.1.4.3, 3.1.4.11, 4.6.1.13 | AFUA_1G17590 or AFUA_1G13250 or AFUA_7G04910 or AFUA_3G01530 or AFUA_4G12000 | -
R1381: 1-Phosphatidyl-D-myo-inositol inositolphosphohydrolase | H2O [endoplasmic_reticulum] + 1-phosphatidyl-1D-myo-inositol [endoplasmic_reticulum] <=> 1,2-Diacyl-sn-glycerol [endoplasmic_reticulum] + 1D-myo-inositol 1-phosphate [endoplasmic_reticulum] | endoplasmic_reticulum | 3.1.4.3, 3.1.4.11, 4.6.1.13 | AFUA_1G17590 or AFUA_1G13250 or AFUA_7G04910 or AFUA_3G01530 | -
R1379: 1-Phosphatidyl-1D-myo-inositol-4,5-bisphosphate inositoltrisphosphohydrolase | 1-phosphatidyl-1D-myo-inositol 4,5-bisphosphate + H2O => 1,2-Diacyl-sn-glycerol + 1D-myo-inositol 1,4,5-trisphosphate | nucleus | 3.1.4.11 | AFUA_1G13250 | -
R1369: ATP:1D-myo-inositol-1,4,5-trisphosphate 6-phosphotransferase | ATP + 1D-myo-inositol 1,4,5-trisphosphate => ADP + 1D-myo-inositol 1,4,5,6-tetrakisphosphate | nucleus | 2.7.1.151 | AFUA_5G11450 | -
R1368: ATP:1D-myo-inositol-1,4,5,6-tetrakisphosphate 3-phosphotransferase | 1D-myo-inositol 1,4,5,6-tetrakisphosphate + ATP => ADP + D-myo-inositol (1,3,4,5,6)-pentakisphosphate | nucleus | 2.7.1.151 | AFUA_5G11450 | -
R1366: ATP:1D-myo-inositol 1,3,4,5,6-pentakisphosphate 2-phosphotransferase | ATP + D-myo-inositol (1,3,4,5,6)-pentakisphosphate => myo-inositol hexakisphosphate + ADP | nucleus | 2.7.1.158 | AFUA_4G09910 | -
R1370: ATP:1D-myo-inositol-1,4,5-trisphosphate 3-phosphotransferase | ATP + 1D-myo-inositol 1,4,5-trisphosphate => ADP + 1D-myo-inositol 1,3,4,5-tetrakisphosphate | nucleus | 2.7.1.127 | AFUA_5G13240 | -

Genes: AFUA_1G05640, AFUA_7G01240, AFUA_4G08630, AFUA_2G01010, AFUA_2G10240, AFUA_1G11600, AFUA_3G04250, AFUA_1G17590, AFUA_1G13250, AFUA_7G04910, AFUA_3G01530, AFUA_4G12000, AFUA_4G09910, AFUA_5G11450, AFUA_5G13240